MapMan bin: Cell cycle organisation > DNA replication > initiation > MCM8-9 auxiliary complex > component MCM8
Species: Lolium perenne
Database: MapMan bin assignment (PLAZA 5.0)
Identifier: 13.2.2.2.1
Parent bin: Cell cycle organisation > DNA replication > initiation > MCM8-9 auxiliary complex

Genes assigned to this bin (1):
- V3.Lp_chr1_0G14924
